# Solute transport > carrier-mediated transport > IT superfamily > DASS family > di-/tricarboxylate transporter (TDT)

Organism: Oryza sativa ssp. japonica
Source: MapMan bin assignment (PLAZA 5.0)

Genes assigned to this bin (2):
- LOC4345968 (tonoplast dicarboxylate transporter)
- LOC4347418 (tonoplast dicarboxylate transporter)

Identifier: 24.2.7.1.1
Parent bin: Solute transport > carrier-mediated transport > IT superfamily > DASS family
